Protein homeostasis > ubiquitin-proteasome system > N-degron pathways > Ac/N-degron pathway
Capsicum annuum, MapMan bin assignment (PLAZA 5.0)

Identifier: 19.2.1.1
Parent bin: Protein homeostasis > ubiquitin-proteasome system > N-degron pathways
Child terms with annotated genes: Protein homeostasis > ubiquitin-proteasome system > N-degron pathways > Ac/N-degron pathway > Doa10 E3 ubiquitin ligase complex (5)

Protein homeostasis > ubiquitin-proteasome system > N-degron pathways > Ac/N-degron pathway > Doa10 E3 ubiquitin ligase complex (5):
CAN.G1231.31, CAN.G1682.23, CAN.G790.54, CAN.G484.58, CAN.G1231.33
